# Nab2
Organism: Mus musculus (translated from human by orthology)
Evidence: text mining, prediction, high-throughput screens or automatic expansion of pathway diagrams; not curated as such by hand
Identifier: Q61127
Protein name: NGFI-A-binding protein 2

Text-mined or predicted regulation:
- Egf (Pro-epidermal growth factor) acts on Nab2 [BEL-Large-Corpus; PMID 17081983]
- Transcription factors without a cited paper, each regulates transcription of Nab2: Cebpa, Ctcf, Esr1, Ets1, Foxa1, Foxp1, Hnf4a, Mitf, Prdm14, Stat1, Tfap2c [PAZAR, DoRothEA confidence D]; E2f1, Esr2, Maz, Tead2 [ReMap, DoRothEA confidence D]
- Phosphorylation at Ser162 by Egf [BEL-Large-Corpus; PMID 17081983]